Nucleotide excision repair - Shewanella benthica
KEGG pathway sbk03420
Organism: Shewanella benthica (Prokaryotes > Bacteria > other Gammaproteobacteria > Shewanella)
Projected from a reference pathway through KEGG orthologs, so not all of it need apply to this organism.
Class: Genetic Information Processing > Replication and repair

Genes
* mfd (SHEWBE_3208): transcription-repair coupling factor [K03723; EC 5.6.2.4]
* uvrA (SHEWBE_4417): ATPase and DNA damage recognition protein of nucleotide excision repair excinuclease UvrABC [K03701]
* uvrB (SHEWBE_2601): excinulease of nucleotide excision repair, DNA damage recognition component [K03702]
* uvrC (SHEWBE_2421): excinuclease UvrABC, endonuclease subunit [K03703]
* uvrD (SHEWBE_0029): DNA-dependent ATPase I and helicase II [K03657; EC 5.6.2.4]
* polA (SHEWBE_0675): fused DNA polymerase I 5'->3' exonuclease; 3'->5' polymerase; 3'->5' exonuclease [K02335; EC 2.7.7.7]
* SHEWBE_3338: DNA ligase, NAD(+)-dependent (modular protein) [K01972; EC 6.5.1.2]
* SHEWBE_0211: Atp-dependent rna helicase, eif-4a family protein [K10848; EC 3.1.-.-]
